71388.4 (emmamglass/ProbioticsAndWomensHealth): Glutathione metabolism
Organism: Vibrio halioticoli
6 reactions and 11 genes.
The model file names no subsystems; reactions are grouped by the subsystem or pathway that their identifiers have in BiGG, VMH, KEGG or MetaCyc, so a group may be only a fragment of its pathway.
The model names genes by KEGG entries, such as vbr:A6E01_00460. These are probably homologs, not this organism's own genes.

reaction | equation | compartment | EC | gene rule | PMID
rxn32133_c: Glutathione Reductase (Nadph) | Oxidized glutathione + NADPH + H+ <=> NADP + 2 GSH | cytosol | 1.6.4.2, 1.8.1.7 | vbr:A6E01_00460 | -
rxn31689_c: Cytosol Aminopeptidase | R-S-Cysteinylglycine + H2O <=> R-S-Alanine + Glycine | cytosol | 3.4.11.1, 3.4.11.2, 3.4.11.23 | tav:G4V39_07670 or vbr:A6E01_11320 or vas:GT360_07105 or vbr:A6E01_09935 or vbr:A6E01_10295 | -
rxn27892_c: Glutathione Synthase | gamma-Glutamylcysteine + ATP + Glycine => ADP + Phosphate + GSH + H+ | cytosol | 6.3.2.3 | vsp:VS_II0075 or vbr:A6E01_11055 | -
rxn32991_c: L-cysteinylglycine dipeptidase | Cys-Gly + H2O <=> Glycine + L-Cysteine | cytosol | 3.4.11.1, 3.4.11.2, 3.4.11.23 | tav:G4V39_07670 or vbr:A6E01_11320 or vas:GT360_07105 or vbr:A6E01_09935 or vbr:A6E01_10295 | -
rxn27893_c: Gamma-Glutamylcysteine Synthetase | ATP + L-Glutamate + L-Cysteine => ADP + Phosphate + H+ + gamma-Glutamylcysteine | cytosol | 6.3.2.2 | vbr:A6E01_10705 | -
rxn33806_c: Isocitrate Dehydrogenase (Nadp+) | NADP + Isocitrate => NADPH + CO2 + 2-Oxoglutarate | cytosol | 1.1.1.42 | blep:AL038_06875 or vbr:A6E01_05170 | -

Genes: vsp:VS_II0075, vbr:A6E01_11055, vbr:A6E01_00460, tav:G4V39_07670, vbr:A6E01_11320, vas:GT360_07105, vbr:A6E01_09935, vbr:A6E01_10295, blep:AL038_06875, vbr:A6E01_05170, vbr:A6E01_10705